Glycolysis / Gluconeogenesis in Cobetia crustatorum JO1
Subsystem of EMBL GEMs Cobetia crustatorum JO1, a genome-scale metabolic model of Cobetia crustatorum JO1. It holds 14 reactions and 22 genes.
The model file names no subsystems; reactions are grouped by the subsystem or pathway that their identifiers have in BiGG, VMH, KEGG or MetaCyc, so a group may be only a fragment of its pathway.

1. Alcohol dehydrogenase (ethanol, NADP), EC 1.1.1.1, 1.1.1.184, 1.1.1.2
   Ethanol + NADP+ <=> Acetaldehyde + H+ + NADPH  (cytosol)
   Genes: WP_024952602.1 or WP_024953178.1

2. Enolase, EC 4.2.1.11
   D-Glycerate 2-phosphate <=> H2O + Phosphoenolpyruvate  (cytosol)
   Genes: WP_024951799.1

3. Pyruvate kinase, EC 2.7.1.40
   ADP + H+ + Phosphoenolpyruvate => ATP + Pyruvate  (cytosol)
   Genes: WP_024950600.1 or WP_024953299.1

4. Pyruvate dehydrogenase, EC 2.3.1.12
   CoA + NAD+ + Pyruvate => Acetyl-CoA + CO2 + NADH  (cytosol)
   Genes: (WP_024950831.1 and WP_024952440.1 and WP_024952896.1) or (WP_024950831.1 and WP_024952896.1 and WP_084487972.1)

5. Phosphoenolpyruvate synthase, EC 2.7.9.2
   ATP + H2O + Pyruvate => AMP + 2 H+ + Phosphoenolpyruvate + Phosphate  (cytosol)
   Genes: WP_024951893.1

6. Hexokinase (D-glucose:ATP), EC 2.7.1.2
   ATP + D-Glucose => ADP + D-Glucose 6-phosphate + H+  (cytosol)
   Genes: WP_024951096.1 or WP_024952481.1

7. Glucose-6-phosphate isomerase, EC 5.3.1.9
   D-Glucose 6-phosphate <=> D-Fructose 6-phosphate  (cytosol)
   Genes: WP_024950688.1 or WP_024951094.1

8. Phosphofructokinase, EC 2.7.1.11
   ATP + D-Fructose 6-phosphate => ADP + D-Fructose 1,6-bisphosphate + H+  (cytosol)
   Genes: WP_024950787.1

9. Fructose-bisphosphate aldolase, EC 4.1.2.13
   D-Fructose 1,6-bisphosphate <=> Dihydroxyacetone phosphate + Glyceraldehyde 3-phosphate  (cytosol)
   Genes: WP_024952805.1

10. Triose-phosphate isomerase, EC 5.3.1.1
   Dihydroxyacetone phosphate <=> Glyceraldehyde 3-phosphate  (cytosol)
   Genes: WP_024952149.1

11. Glyceraldehyde-3-phosphate dehydrogenase, EC 1.2.1.59
   Glyceraldehyde 3-phosphate + NAD+ + Phosphate <=> 3-Phospho-D-glyceroyl phosphate + H+ + NADH  (cytosol)
   Genes: WP_024950637.1 or WP_024951098.1 or WP_035160104.1

12. Glyceraldehyde-3-phosphate dehydrogenase (NAD(P)+) (phosphorylating), EC 1.2.1.59
   3-Phospho-D-glyceroyl phosphate + H+ + NADPH => Glyceraldehyde 3-phosphate + NADP+ + Phosphate  (cytosol)
   Genes: WP_035160104.1

13. Phosphoglycerate kinase, EC 2.7.2.3
   3-Phospho-D-glycerate + ATP <=> 3-Phospho-D-glyceroyl phosphate + ADP  (cytosol)
   Genes: WP_024952804.1

14. Phosphoglycerate mutase, EC 5.4.2.12
   D-Glycerate 2-phosphate <=> 3-Phospho-D-glycerate  (cytosol)
   Genes: WP_024950721.1